L-leucine biosynthesis in Polyangium spumosum

Class: Amino-acid biosynthesis. Proteins placed by automatic annotation (unreviewed entries).

Sub-pathway: L-leucine from 3-methyl-2-oxobutanoate
Step 4 of 4: branched-chain-amino-acid transaminase (EC 2.6.1.42). Genes: ilvE (GF068_18485, A0A6N7PQI8)
  L-isoleucine + 2-oxoglutarate = (S)-3-methyl-2-oxopentanoate + L-glutamate [RHEA:24801]
  L-valine + 2-oxoglutarate = 3-methyl-2-oxobutanoate + L-glutamate [RHEA:24813]
  L-leucine + 2-oxoglutarate = 4-methyl-2-oxopentanoate + L-glutamate [RHEA:18321]
